One subsystem of Path2Models BMID000000140258, a genome-scale metabolic model of Branchiostoma floridae: 39 reactions and 26 genes.
The model assigns no subsystems; reactions are grouped by the KEGG pathway of their KEGG reaction, so a group may be only a fragment of its pathway. Arrows are two-way because the pipeline did not curate directions.

- L-Dopachrome <-> 5,6-dihydroxyindole-2-carboxylate in the intracellular. L-Dopachrome delta7-delta2-isomerase (EC 5.3.3.12), encoded by BRAFLDRAFT_126360. KEGG R03673.
- 2 H2O + indole-5,6-quinone-2-carboxylate <-> 2 H(+) + 5,6-dihydroxyindole-2-carboxylate + dioxygen in the intracellular. 5,6-Dihydroxyindole-2-carboxylate:oxygen oxidoreductase (EC 1.14.18.-), encoded by BRAFLDRAFT_126361. KEGG R08965.
- CO(2) + homogentisate <-> 3-(4-hydroxyphenyl)pyruvate + dioxygen in the intracellular. 4-Hydroxyphenylpyruvate:oxygen oxidoreductase (hydroxylating,decarboxylating) (EC 1.13.11.27), encoded by BRAFLDRAFT_282735. KEGG R02521.
- 2-oxoglutarate + L-tyrosine zwitterion <-> 3-(4-hydroxyphenyl)pyruvate + L-glutamate in the intracellular. L-tyrosine:2-oxoglutarate aminotransferase (EC 2.6.1.1, 2.6.1.5, 2.6.1.57, 2.6.1.9), encoded by BRAFLDRAFT_275580 or BRAFLDRAFT_110226 or BRAFLDRAFT_124686. KEGG R00734.
- 3-(4-hydroxyphenyl)pyruvate <-> 3-(4-hydroxyphenyl)pyruvate in the intracellular. 3-(4-Hydroxyphenyl)pyruvate keto-enol-isomerase (EC 5.3.2.1), encoded by BRAFLDRAFT_126427. KEGG R03342.
- H(+) + H2O + dioxygen + L-tyrosine zwitterion <-> H(+) + NH4(+) + 3-(4-hydroxyphenyl)pyruvate + hydrogen peroxide in the intracellular. L-Tyrosine:oxygen oxidoreductase (deaminating) (EC 1.4.3.2), encoded by BRAFLDRAFT_110226 or BRAFLDRAFT_124686 or BRAFLDRAFT_275580. KEGG R00729.
- pyruvate + L-tyrosine zwitterion <-> 3-(4-hydroxyphenyl)pyruvate + L-alanine zwitterion in the intracellular. L-tyrosine:pyruvate aminotransferase (EC 2.6.1.58), encoded by BRAFLDRAFT_110226 or BRAFLDRAFT_124686 or BRAFLDRAFT_275580. KEGG R09254.
- H2O + dioxygen + L-Normetanephrine <-> NH4(+) + 3-methoxy-4-hydroxyphenylglycolaldehyde + hydrogen peroxide in the intracellular. L-Normetanephrine:oxygen oxidoreductase (deaminating) (copper-containing) (EC 1.4.3.4), encoded by BRAFLDRAFT_125122 or BRAFLDRAFT_278561. KEGG R04893.
- H(+) + H2O + dioxygen + Metanephrine <-> H(+) + 3-methoxy-4-hydroxyphenylglycolaldehyde + hydrogen peroxide + methylammonium in the intracellular. L-Metanephrine:oxygen oxidoreductase (deaminating) (flavin-containing) (EC 1.4.3.4), encoded by BRAFLDRAFT_125122 or BRAFLDRAFT_278561. KEGG R04894.
- H2O + R-adrenaline + dioxygen <-> 3,4-dihydroxymandelaldehyde + hydrogen peroxide + methylammonium in the intracellular. 4-[(1R)-1-Hydroxy-2-(methylamino)ethyl]-1,2-benzenediol:oxygen oxidoreductase(deaminating)(flavin-containing) (EC 1.4.3.4), encoded by BRAFLDRAFT_125122 or BRAFLDRAFT_278561. KEGG R02919.
- H(+) + H2O + dioxygen + noradrenaline <-> H(+) + NH4(+) + 3,4-dihydroxymandelaldehyde + hydrogen peroxide in the intracellular. 4-[(1R)-2-Amino-1-hydroxyethyl]-1,2-benzenediol:oxygen oxidoreductase(deaminating)(flavin-containing) (EC 1.4.3.4), encoded by BRAFLDRAFT_125122 or BRAFLDRAFT_278561. KEGG R02532.
- 3,4-dihydroxyphenylethyleneglycol + NAD(+) <-> H(+) + NADH(2-) + 3,4-dihydroxymandelaldehyde in the intracellular. 3,4-dihydroxyphenylethyleneglycol:NAD+ oxidoreductase (EC 1.1.1.1), encoded by BRAFLDRAFT_82305 or BRAFLDRAFT_82306 or BRAFLDRAFT_82309. KEGG R04880.
- 2 H(+) + NADH(2-) + succinate(2-) <-> 4-oxobutanoate + H2O + NAD(+) in the intracellular. Succinate-semialdehyde:NAD+ oxidoreductase (EC 1.2.1.16, 1.2.1.24), encoded by BRAFLDRAFT_96402. KEGG R00713.
- 2 H(+) + succinate(2-) + NADPH <-> 4-oxobutanoate + H2O + NADP(+) in the intracellular. Succinate-semialdehyde:NADP+ oxidoreductase (EC 1.2.1.16, 1.2.1.79), encoded by BRAFLDRAFT_96402. KEGG R00714.
- H2O + dopamine + dioxygen <-> 3,4-dihydroxyphenylacetaldehyde + NH4(+) + hydrogen peroxide in the intracellular. 4-(2-Aminoethyl)-1,2-benzenediol:oxygen oxidoreductase(deaminating)(flavin-containing) (EC 1.4.3.21, 1.4.3.4, 1.4.3.6, 1.4.9.2), encoded by BRAFLDRAFT_125122 or BRAFLDRAFT_278561. KEGG R04300.
- H2O + 3-methoxytyramine + dioxygen <-> NH4(+) + hydrogen peroxide + (4-hydroxy-3-methoxyphenyl)acetaldehyde in the intracellular. 3-Methoxytyramine:oxygen oxidoreductase (deaminating) (copper-containing) (EC 1.4.3.4), encoded by BRAFLDRAFT_125122 or BRAFLDRAFT_278561. KEGG R04890.
- H2O + dioxygen + tyramine <-> NH4(+) + hydrogen peroxide + (4-hydroxyphenyl)acetaldehyde in the intracellular. Tyramine:oxygen oxidoreductase(deaminating)(flavin-containing) (EC 1.4.3.21, 1.4.3.22, 1.4.3.4, 1.4.3.6, 1.4.9.2), encoded by BRAFLDRAFT_125122 or BRAFLDRAFT_278561. KEGG R02382.
- H(+) + H2O + L-dehydroascorbate + noradrenaline <-> ascorbate + dopamine + dioxygen in the intracellular. 3,4-dihydroxyphenetylamine,ascorbate:oxygen oxidoreductase (beta-hydroxylating) (EC 1.14.17.1), encoded by BRAFLDRAFT_215529. KEGG R02535.
- H(+) + S-adenosyl-L-homocysteine + 3-methoxytyramine <-> S-adenosyl-L-methionine + dopamine in the intracellular. S-Adenosyl-L-methionine:catechol O-methyltransferase (EC 2.1.1.6), encoded by BRAFLDRAFT_287036 or BRAFLDRAFT_58314. KEGG R04301.
- 2 H(+) + S-adenosyl-L-homocysteine + L-Normetanephrine <-> H(+) + S-adenosyl-L-methionine + noradrenaline in the intracellular. S-Adenosyl-L-methionine:catechol O-methyltransferase (EC 2.1.1.6), encoded by BRAFLDRAFT_287036 or BRAFLDRAFT_58314. KEGG R02534.
- 2 H(+) + S-adenosyl-L-homocysteine + Metanephrine <-> H(+) + S-adenosyl-L-methionine + R-adrenaline in the intracellular. S-Adenosyl-L-methionine:catechol O-methyltransferase (EC 2.1.1.6), encoded by BRAFLDRAFT_287036 or BRAFLDRAFT_58314. KEGG R02920.
- 2 H(+) + S-adenosyl-L-homocysteine + vanillylmandelate <-> H(+) + S-adenosyl-L-methionine + 3,4-dihydroxymandelate in the intracellular. S-Adenosyl-L-methionine:catechol O-methyltransferase (EC 2.1.1.6), encoded by BRAFLDRAFT_287036 or BRAFLDRAFT_58314. KEGG R04887.
- H(+) + S-adenosyl-L-homocysteine + 3-methoxy-4-hydroxyphenylglycol <-> S-adenosyl-L-methionine + 3,4-dihydroxyphenylethyleneglycol in the intracellular. S-Adenosyl-L-methionine:catechol O-methyltransferase (EC 2.1.1.6), encoded by BRAFLDRAFT_287036 or BRAFLDRAFT_58314. KEGG R04881.
- H(+) + S-adenosyl-L-homocysteine + homovanillate <-> S-adenosyl-L-methionine + (3,4-dihydroxyphenyl)acetate in the intracellular. S-Adenosyl-L-methionine:catechol O-methyltransferase (EC 2.1.1.6), encoded by BRAFLDRAFT_287036 or BRAFLDRAFT_58314. KEGG R03304.
- H(+) + S-adenosyl-L-homocysteine + Hordenine <-> S-adenosyl-L-methionine + N-methyltyraminium in the intracellular. R03943 (EC 2.1.1.-), encoded by BRAFLDRAFT_215391. KEGG R03943.
- H(+) + L-dopa zwitterion <-> CO(2) + dopamine in the intracellular. 3,4-Dihydroxy-L-phenylalanine carboxy-lyase (EC 4.1.1.25, 4.1.1.28), encoded by BRAFLDRAFT_102098 or BRAFLDRAFT_99569. KEGG R02080.
- H(+) + L-tyrosine zwitterion <-> CO(2) + tyramine in the intracellular. L-tyrosine carboxy-lyase (tyramine-forming) (EC 4.1.1.25, 4.1.1.28), encoded by BRAFLDRAFT_102098 or BRAFLDRAFT_99569. KEGG R00736.
- H(+) + 4-maleylacetoacetate <-> homogentisate + dioxygen in the intracellular. Homogentisate:oxygen 1,2-oxidoreductase (decyclizing) (EC 1.13.11.5), encoded by BRAFLDRAFT_73486. KEGG R02519.
- 2 H2O + 2 indole-5,6-quinone <-> 2 5,6-dihydroxyindole + dioxygen in the intracellular. 5,6-dihydroxyindole:oxygen oxidoreductase (EC 1.14.18.1), encoded by BRAFLDRAFT_57224. KEGG R04884.
- L-dopa zwitterion + dioxygen + L-tyrosine zwitterion <-> L-dopaquinone zwitterion + H2O + L-dopa zwitterion in the intracellular. L-Tyrosine,L-dopa:oxygen oxidoreductase (EC 1.10.3.1, 1.14.18.1), encoded by BRAFLDRAFT_57224. KEGG R02078.
- 5,6,7,8-tetrahydrobiopterin + dioxygen + L-tyrosine zwitterion <-> H2O + D-erythro-7,8-dihydrobiopterin + L-dopa zwitterion in the intracellular. L-Tyrosine,tetrahydrobiopterin:oxygen oxidoreductase (3-hydroxylating) (EC 1.14.16.2), encoded by BRAFLDRAFT_233334 or BRAFLDRAFT_57224. KEGG R01815.
- dioxygen + 2 L-tyrosine zwitterion <-> 2 L-dopa zwitterion in the intracellular. 1,2-Benzenediol:oxygen oxidoreductase (EC 1.10.3.1, 1.14.18.1), encoded by BRAFLDRAFT_57224 or BRAFLDRAFT_233334. KEGG R00031, R00731.
- 2 H(+) + iodide + 3,5-diiodo-L-tyrosinate(1-) <-> 3-iodo-L-tyrosine + diiodine in the intracellular. R03973 (EC 1.11.1.8), encoded by BRAFLDRAFT_67515. KEGG R03973.
- H(+) + hydrogen peroxide + 3,5-diiodo-L-tyrosinate(1-) + 3-iodo-L-tyrosine <-> 3,3',5-triiodo-L-thyronine + 2-aminoacrylic acid + 2 H2O in the intracellular. R03953 (EC 1.11.1.8), encoded by BRAFLDRAFT_67515. KEGG R03953.
- 2 H(+) + hydrogen peroxide + 2 3,5-diiodo-L-tyrosinate(1-) <-> 2-aminoacrylic acid + 2 H2O + thyroxine in the intracellular. R03208 (EC 1.11.1.8), encoded by BRAFLDRAFT_67515. KEGG R03208.
- H(+) + iodide + 3-iodo-L-tyrosine <-> L-tyrosine zwitterion + diiodine in the intracellular. R03539 (EC 1.11.1.7, 1.11.1.8), encoded by BRAFLDRAFT_67515. KEGG R03539.
- H2O + 3-fumarylpyruvate <-> H(+) + pyruvate + fumarate(2-) in the intracellular. 3-fumarylpyruvate fumarylhydrolase (EC 3.7.1.-, 3.7.1.20, 3.7.1.5), encoded by BRAFLDRAFT_240307. KEGG R01085.
- H2O + 4-fumarylacetoacetate(2-) <-> H(+) + acetoacetate + fumarate(2-) in the intracellular. 4-fumarylacetoacetate fumarylhydrolase (EC 3.7.1.2), encoded by BRAFLDRAFT_281736. KEGG R01364.
- 4-maleylacetoacetate <-> 4-fumarylacetoacetate(2-) in the intracellular. 4-Maleylacetoacetate cis-trans-isomerase (EC 5.2.1.2), encoded by BRAFLDRAFT_120766. KEGG R03181.

Subsystem: Tyrosine metabolism